L-valine biosynthesis in Staphylococcus carnosus subsp. carnosus TM300

Class: Amino-acid biosynthesis. Proteins placed by automatic annotation (unreviewed entries).

Sub-pathway: L-valine from pyruvate
Step 1 of 4: acetolactate synthase (EC 2.2.1.6). Genes: ilvB (Sca_1560, B9DMJ3), ilvH (Sca_1561, B9DMJ4)
  2 pyruvate + H(+) = (2S)-2-acetolactate + CO2 [RHEA:25249]
Step 4 of 4: branched-chain-amino-acid transaminase (EC 2.6.1.42). Genes: ilvE (Sca_0215, B9DKU0)
  L-isoleucine + 2-oxoglutarate = (S)-3-methyl-2-oxopentanoate + L-glutamate [RHEA:24801]
  L-leucine + 2-oxoglutarate = 4-methyl-2-oxopentanoate + L-glutamate [RHEA:18321]
  L-valine + 2-oxoglutarate = 3-methyl-2-oxobutanoate + L-glutamate [RHEA:24813]
